EMBL GEMs Jannaschia aquimarina GSW M26: Glutamate metabolism
Organism: Jannaschia aquimarina GSW M26
4 reactions and 5 genes.
The model file names no subsystems; reactions are grouped by the subsystem or pathway that their identifiers have in BiGG, VMH, KEGG or MetaCyc, so a group may be only a fragment of its pathway.

1. Glutamine synthetase, EC 6.3.1.2
   ATP + L-Glutamate + Ammonium => ADP + L-Glutamine + H+ + Phosphate  (cytosol)
   Genes: WP_043917958.1 or WP_043919877.1

2. Glutamate synthase (NADPH), EC 1.4.1.13
   2-Oxoglutarate + L-Glutamine + H+ + NADPH => 2 L-Glutamate + NADP+  (cytosol)
   Genes: WP_043920175.1 and WP_043920176.1

3. Glutamate dehydrogenase  NAD, EC 1.4.1.4
   L-Glutamate + H2O + NAD+ => 2-Oxoglutarate + H+ + NADH + Ammonium  (cytosol)
   Genes: WP_043918602.1

4. Glutamate dehydrogenase (NADP), EC 1.4.1.4
   L-Glutamate + H2O + NADP+ <=> 2-Oxoglutarate + H+ + NADPH + Ammonium  (cytosol)
   Genes: WP_043918602.1